UMP biosynthesis via salvage pathway in Photobacterium carnosum

Class: Pyrimidine metabolism. Proteins placed by automatic annotation (unreviewed entries).

Sub-pathway: UMP from uridine
Step 1 of 1: uridine/cytidine kinase (EC 2.7.1.48). Genes: udk (CIK00_11475, A0A2N4URL2)
  uridine + ATP = UMP + ADP + H(+) [RHEA:16825]
  cytidine + ATP = CMP + ADP + H(+) [RHEA:24674]

Sub-pathway: uracil from uridine (phosphorylase route)
Step 1 of 1: uridine phosphorylase (EC 2.4.2.3); pyrimidine-nucleoside phosphorylase (EC 2.4.2.2). Genes: CIK00_11710 (A0A2N4URQ8)
  uridine + phosphate = alpha-D-ribose 1-phosphate + uracil [RHEA:24388]

Sub-pathway: UMP from uracil
Step 1 of 1: uracil phosphoribosyltransferase (EC 2.4.2.9). Genes: upp (CIK00_18595, A0A2N4UMZ5)
  UMP + diphosphate = 5-phospho-alpha-D-ribose 1-diphosphate + uracil [RHEA:13017]
